# Protein export - Acidovorax carolinensis NA2
KEGG pathway acid03060
Organism: Acidovorax carolinensis NA2 (Prokaryotes > Bacteria > Betaproteobacteria > Acidovorax)
The steps and any description are KEGG's general ones. This genome's genes are matched to them by orthology.
Class: Genetic Information Processing > Folding, sorting and degradation

Genes
* CBP33_16885: preprotein translocase subunit SecY [K03076]
* CBP33_01615: preprotein translocase subunit SecE [K03073]
* CBP33_13400: preprotein translocase subunit SecG [K03075]
* CBP33_18250: protein translocase subunit SecD [K03072]
* CBP33_18245: protein translocase subunit SecF [K03074]
* CBP33_18255: preprotein translocase subunit YajC [K03210]
* CBP33_18620: membrane protein insertase YidC [K03217]
* CBP33_15075: preprotein translocase subunit SecA [K03070; EC 7.4.2.8]
* CBP33_04125: protein-export chaperone SecB [K03071]
* CBP33_03610: signal recognition particle protein [K03106; EC 3.6.5.4]
* ffs (CBP33_12270): signal recognition particle sRNA small type [K01983]
* CBP33_04035: signal recognition particle-docking protein FtsY [K03110]
* CBP33_14615: arsenical pump-driving ATPase [K01551; EC 7.3.2.7, 7.3.-.-]
* CBP33_15160: twin-arginine translocase subunit TatA [K03116]
* tatB (CBP33_15155): twin-arginine translocase subunit TatB [K03117]
* CBP33_15150: twin-arginine translocase subunit TatC [K03118]
* CBP33_13830: signal peptidase I [K03100; EC 3.4.21.89]
* CBP33_07265: signal peptidase II [K03101; EC 3.4.23.36]
* CBP33_14370: signal peptidase II [K03101; EC 3.4.23.36]
